Phenylacetate degradation in Cupriavidus gilardii J11

Class: Aromatic compound metabolism. Proteins placed by automatic annotation (unreviewed entries).

Member: phenylacetate--CoA ligase (EC 6.2.1.30). Genes: L602_003400000490 (A0A562BC50)
  2-phenylacetate + ATP + CoA = phenylacetyl-CoA + AMP + diphosphate [RHEA:20956]
